A KEGG organism pathway
Organism: Ailuropoda melanoleuca (giant panda) (Eukaryotes > Animals > Mammals > Carnivora)
Genes are placed on KEGG's reference pathway by orthology. The organism may not use every step.

[Interactions and regulation (reference wiring, genes placed by orthology)]
- DLL3/DLL4/DLL1 activates NOTCH3.
- NOTCH3 activates the complex of MAML1/MAML2/MAML3 + RBPJL/RBPJ and the complex of NFKB1 + RELA.
- The complex of NFKB1 + RELA induces expression of IFNG.
- The complex of MAML1/MAML2/MAML3 + RBPJL/RBPJ induces expression of TBX21.
- IFNG activates IFNGR1/IFNGR2.
- IFNGR1/IFNGR2 activates STAT1.
- IFNGR1/IFNGR2 binds JAK1/JAK2.
- STAT1 induces expression of TBX21, IFNG and IL12RB1/IL12RB2.
- IL12A/IL12B activates IL12RB1/IL12RB2.
- IL12RB1/IL12RB2 activates STAT4.
- IL12RB1/IL12RB2 binds JAK2 and TYK2.
- STAT4 induces expression of TBX21, IFNG and IL12RB1/IL12RB2.
- CD4 binds LCK.
- LCK activates ZAP70.
- ZAP70 activates LAT.
- LAT activates PLCG1.
- PLCG1 activates D-myo-Inositol 1,4,5-trisphosphate and Diacylglycerol.
- Diacylglycerol activates PRKCQ.
- PRKCQ indirectly activates CHUK/IKBKB/IKBKG.
- CHUK/IKBKB/IKBKG phosphorylates NFKBIB/NFKBIA/NFKBIE.
- Calcium cation activates PPP3CA group (PPP3CA, PPP3CB, PPP3CC, PPP3R1, PPP3R2, CHP2, CHP1).
- PPP3CA group activates NFATC2 group (NFATC2, NFATC1, NFATC4, NFAT5, NFATC3) by dephosphorylation.
- NFATC2 group induces expression of TBX21, IFNG, IL12RB1/IL12RB2, GATA3, IL2RA, IL4R, IL4, IL2, IL5 and IL13.
- 100463634 [MHC2] group (100463634 [MHC2], 100463773 [MHC2], 100464025 [MHC2], 100464279 [MHC2], 100464393 [MHC2], 100464636 [MHC2], 100464780 [MHC2], 100477284 [MHC2], 100478290 [MHC2], 100478546 [MHC2], 100484974 [MHC2]) activates the complex of 100477837 [TRBV] + 100478379 [TRAV]/105234922 [TRAV] + CD247/117803402 [CD3Z].
- The complex of 100477837 [TRBV] + 100478379 [TRAV]/105234922 [TRAV] + CD247/117803402 [CD3Z] binds ZAP70.
- MAPK1/MAPK3 activates FOS by phosphorylation.
- FOS induces expression of TBX21, IFNG, IL12RB1/IL12RB2, GATA3, IL2RA, IL4R, IL4, IL2, IL5 and IL13.
- NFKB1/RELA dissociates from NFKBIB/NFKBIA/NFKBIE.
- NFKB1/RELA induces expression of TBX21, IFNG, IL12RB1/IL12RB2, GATA3, IL2RA, IL4R, IL4, IL2, IL5 and IL13.
- IL2 activates IL2RA/IL2RB/IL2RG.
- IL2RA/IL2RB/IL2RG activates STAT5B/100469683 [STAT5A].
- IL2RA/IL2RB/IL2RG binds JAK1/JAK3.
- STAT5B/100469683 [STAT5A] induces expression of GATA3, IL2RA, IL4R, IL4 and IL2.
- MAPK13 group (MAPK13, MAPK14, MAPK12, MAPK11) activates JUN by phosphorylation.
- JUN induces expression of TBX21, IFNG, IL12RB1/IL12RB2, GATA3, IL2RA, IL4R, IL4, IL2, IL5 and IL13.
- MAPK9/MAPK10/MAPK8 activates JUN by phosphorylation.
- IL4 activates IL4R.
- IL4R activates STAT6.
- IL4R binds JAK1/JAK3.
- STAT6 induces expression of GATA3, IL2RA, IL4R, IL4 and IL2.
- GATA3 induces expression of GATA3, IL2RA, IL4R, IL4, IL2, IL5, IL13 and MAF.
- GATA3 inhibits TBX21.
- GATA3 represses expression of IL12RB1/IL12RB2.
- TBX21 induces expression of IFNG and IL12RB1/IL12RB2.
- TBX21 represses expression of GATA3 and IL4.
- TBX21 binds RUNX3.
- JAG2/JAG1 activates NOTCH3 group (NOTCH3, NOTCH2, NOTCH1, NOTCH4).
- NOTCH3 group activates the complex of MAML1/MAML2/MAML3 + RBPJL/RBPJ.
- The complex of MAML1/MAML2/MAML3 + RBPJL/RBPJ induces expression of GATA3 and IL4.
- MAF induces expression of IL2RA, IL4R and IL4.

[Genes]
- PLCG1 (100480586): 1-phosphatidylinositol-4 [K01116; EC 3.1.4.11]
- NFKB1 (100467906): nuclear factor NF-kappa-B p105 subunit [K02580]
- NFKBIB (100466767): NF-kappa-B inhibitor beta-like [K02581]
- NOTCH3 (100463860): neurogenic locus notch homolog protein 3-like [K02599, K20995]
- NOTCH2 (100464781): notch 2 [K02599, K20994]
- NOTCH1 (100468934): neurogenic locus notch homolog protein 1-like [K02599]
- NOTCH4 (100477609): notch 4 [K02599]
- PPP3CA (100467653): serine/threonine-protein phosphatase 2B catalytic subunit alpha isoform-like [K04348; EC 3.1.3.16]
- PPP3CB (100474970): serine/threonine-protein phosphatase 2B catalytic subunit beta isoform-like [K04348; EC 3.1.3.16]
- PPP3CC (100477289): protein phosphatase 3, catalytic subunit, gamma isozyme [K04348; EC 3.1.3.16]
- MAPK1 (100470035): mitogen-activated protein kinase 1-like [K04371; EC 2.7.11.24]
- MAPK3 (100472388): mitogen-activated protein kinase 3-like [K04371; EC 2.7.11.24]
- FOS (100474867): proto-oncogene c-Fos-like [K04379]
- MAPK9 (100477600): mitogen-activated protein kinase 9 [K04440; EC 2.7.11.24]
- MAPK10 (100477951): mitogen-activated protein kinase 10 [K04440; EC 2.7.11.24]
- MAPK8 (100482196): mitogen-activated protein kinase 8 [K04440; EC 2.7.11.24]
- MAPK13 (100465223): mitogen-activated protein kinase 13-like [K04441; EC 2.7.11.24]
- MAPK14 (100465476): mitogen-activated protein kinase 14-like [K04441; EC 2.7.11.24]
- MAPK12 (100480235): mitogen-activated protein kinase 12-like [K04441; EC 2.7.11.24]
- MAPK11 (100480483): mitogen-activated protein kinase 11-like [K04441; EC 2.7.11.24]
- NFATC2 (100464798): nuclear factor of activated T-cells, cytoplasmic, calcineurin-dependent 2 [K04446, K17332]
- NFATC1 (100470861): nuclear factor of activated T-cells, cytoplasmic, calcineurin-dependent 1 [K04446]
- NFATC4 (100471691): nuclear factor of activated T-cells [K04446]
- NFAT5 (100474909): nuclear factor of activated T-cells 5, tonicity-responsive [K04446]
- NFATC3 (100477832): nuclear factor of activated T-cells, cytoplasmic, calcineurin-dependent 3 [K04446, K17333]
- JAK2 (100481360): tyrosine-protein kinase JAK2-like [K04447; EC 2.7.10.2]
- JUN (100483834): transcription factor AP-1-like [K04448]
- CHUK (100464675): conserved helix-loop-helix ubiquitous kinase [K04467; EC 2.7.11.10]
- IFNG (100462659): interferon, gamma [K04687]
- NFKBIA (100466997): NF-kappa-B inhibitor alpha-like [K04734]
- RELA (100480158): transcription factor p65-like [K04735]
- IL12RB1 (100474774): interleukin 12 receptor, beta 1 [K05063]
- IL12RB2 (100478166): interleukin-12 receptor subunit beta-2-like [K05064]
- IL2RA (100466247): uncharacterized LOC100466247 [K05068]
- IL2RB (100478292): interleukin-2 receptor subunit beta-like [K05069]
- IL2RG (100468126): cytokine receptor common subunit gamma-like [K05070]
- IL4R (100476095): interleukin-4 receptor subunit alpha-like [K05071]
- IFNGR1 (100473768): interferon gamma receptor 1-like [K05132]
- IFNGR2 (100481672): interferon gamma receptor 2-like [K05133]
- IL12A (100470471): interleukin-12 subunit alpha-like [K05406]
- IL12B (100477772): interleukin-12 subunit beta-like [K05425]
- IL5 (100482219): interleukin-5-like [K05428]
- IL2 (100480862): interleukin 2 [K05429]
- IL4 (100482473): interleukin 4 [K05430]
- IL13 (100474520): uncharacterized LOC100474520 [K05435]
- LCK (100477981): lymphocyte-specific protein tyrosine kinase [K05856; EC 2.7.10.2]
- NFKBIE (100481976): NF-kappa-B inhibitor epsilon-like [K05872]
- DLL3 (100468026): delta-like protein 3-like [K06051]
- DLL4 (100472990): delta-like 4 (Drosophila) [K06051]
- DLL1 (100484708): delta-like 1 (Drosophila) [K06051]
- JAG2 (100465289): protein jagged-2-like [K06052, K21635]
- JAG1 (100474031): jagged 1 [K06052]
- RBPJL (100467477): recombining binding protein suppressor of hairless-like protein-like [K06053]
- RBPJ (100480511): recombining binding protein suppressor of hairless-like [K06053]
- MAML1 (100469757): mastermind-like 1 (Drosophila) [K06061]
- MAML2 (100473652): mastermind-like 2 (Drosophila) [K06061]
- MAML3 (105236208): mastermind-like protein 3 isoform X1 [K06061]
- PPP3R1 (100467683): calcineurin subunit B type 1-like [K06268]
- PPP3R2 (100474742): calcineurin subunit B type 2-like [K06268]
- CHP2 (100478257): calcineurin B homologous protein 2-like [K06268]
- CHP1 (100481722): calcium-binding protein p22-like [K06268]
- CD3D (100484718): t-cell surface glycoprotein CD3 delta chain-like [K06450]
- CD3E (100482462): t-cell surface glycoprotein CD3 epsilon chain-like [K06451]
- CD3G (100484468): t-cell surface glycoprotein CD3 gamma chain-like [K06452]
- CD247 (100484298): T-cell surface glycoprotein CD3 zeta chain [K06453]
- 117803402: T-cell surface glycoprotein CD3 zeta chain-like [K06453]
- CD4 (100482689): t-cell surface glycoprotein CD4-like [K06454]
- 100463634: LOW QUALITY PROTEIN: HLA class II histocompatibility antigen, DP beta 1 chain [K06752]
- 100463773: SLA class II histocompatibility antigen [K06752]
- 100464025: LOW QUALITY PROTEIN: SLA class II histocompatibility antigen, DQ haplotype C alpha chain [K06752]
- 100464279: HLA class II histocompatibility antigen [K06752]
- 100464393: HLA class II histocompatibility antigen [K06752]
- 100464636: HLA class II histocompatibility antigen [K06752]
- 100464780: DLA class II histocompatibility antigen [K06752]
- 100477284: HLA class II histocompatibility antigen [K06752]
- 100478290: HLA class II histocompatibility antigen [K06752]
- 100478546: DLA class II histocompatibility antigen, DR-1 beta chain-like [K06752]
- 100484974: HLA class II histocompatibility antigen [K06752]
- IKBKB (100471679): inhibitor of kappa light polypeptide gene enhancer in B-cells, kinase beta [K07209; EC 2.7.11.10]
- IKBKG (100470223): inhibitor of kappa light polypeptide gene enhancer in B-cells, kinase gamma [K07210]
- ZAP70 (100473238): tyrosine-protein kinase ZAP-70-like [K07360; EC 2.7.10.2]
- LAT (100474155): linker for activation of T-cells family member 1-like [K07362]
- MAF (100478908): transcription factor Maf [K09035]
- RUNX3 (100474431): runt-related transcription factor 3 [K09279]
- TBX21 (100480826): T-box transcription factor TBX21 [K10166]
- 100478379: uncharacterized LOC100478379 [K10784]
- 105234922: M1-specific T cell receptor alpha chain isoform X1 [K10784]
- 100477837: t-cell receptor beta chain T17T-22-like [K10785]
- JAK1 (100473460): Janus kinase 1 [K11217; EC 2.7.10.2]
- JAK3 (100474005): tyrosine-protein kinase JAK3-like [K11218; EC 2.7.10.2]
- TYK2 (100468422): tyrosine kinase 2 [K11219; EC 2.7.10.2]
- STAT1 (100474026): signal transducer and activator of transcription 1-like [K11220]
- STAT4 (100471596): signal transducer and activator of transcription 4 [K11222]
- 100469683: signal transducer and activator of transcription 5A-like [K11223]
- STAT5B (100479246): signal transducer and activator of transcription 5B-like [K11224]
- STAT6 (100476198): signal transducer and activator of transcription 6, interleukin-4 induced [K11225]
- GATA3 (100465662): trans-acting T-cell-specific transcription factor GATA-3 isoform X1 [K17895]
- PRKCQ (100484647): protein kinase C, theta [K18052; EC 2.7.11.13]

Name of this pathway: Th1 and Th2 cell differentiation - Ailuropoda melanoleuca (giant panda)
KEGG pathway aml04658
Class: Organismal Systems > Immune system
